Pathway: Chloroalkane and chloroalkene degradation - Rhizobium croatiense
KEGG pathway rct00625
Organism: Rhizobium croatiense (Prokaryotes > Bacteria > Alphaproteobacteria > Rhizobium)
The steps and any description are KEGG's general ones. This genome's genes are matched to them by orthology.
Class: Metabolism > Xenobiotics biodegradation and metabolism

## Reactions
* Chloroacetic acid => Glycolate. Chloroacetic acid + H2O <=> Glycolate + Hydrochloric acid (R05287, EC 3.8.1.2). Catalysed by 2-haloacid dehalogenase: PYR68_03200.
* trans-3-Chloro-2-propene-1-ol => trans-3-Chloroallyl aldehyde. trans-3-Chloro-2-propene-1-ol + NAD+ <=> trans-3-Chloroallyl aldehyde + NADH + H+ (R05233, EC 1.1.1.1). Catalysed by alcohol dehydrogenase: PYR68_04270, PYR68_10710, PYR68_12870; S-(hydroxymethyl)glutathione dehydrogenase / alcohol dehydrogenase: PYR68_09535.
* cis-3-Chloro-2-propene-1-ol => cis-3-Chloroallyl aldehyde. cis-3-Chloro-2-propene-1-ol + NAD+ <=> cis-3-Chloroallyl aldehyde + NADH + H+ (R05234, EC 1.1.1.1). Catalysed by alcohol dehydrogenase: PYR68_04270, PYR68_10710, PYR68_12870; S-(hydroxymethyl)glutathione dehydrogenase / alcohol dehydrogenase: PYR68_09535.
